# Terpenoid backbone biosynthesis - Bordetella bronchialis
KEGG pathway bbro00900
Organism: Bordetella bronchialis (Prokaryotes > Bacteria > Betaproteobacteria > Bordetella)
Projected from a reference pathway through KEGG orthologs, so not all of it need apply to this organism.
Class: Metabolism > Metabolism of terpenoids and polyketides

C5 isoprenoid biosynthesis, non-mevalonate pathway (module M00096, partly present)
Step 1: D-Glyceraldehyde 3-phosphate + Pyruvate <=> 1-Deoxy-D-xylulose 5-phosphate. Pyruvate + D-Glyceraldehyde 3-phosphate <=> 1-Deoxy-D-xylulose 5-phosphate + CO2 (R05636, EC 2.2.1.7). Catalysed by 1-deoxy-D-xylulose-5-phosphate synthase: BAU06_17255.
Step 2: 1-Deoxy-D-xylulose 5-phosphate => 2-C-Methyl-D-erythritol 4-phosphate. 2-C-Methyl-D-erythritol 4-phosphate + NADP+ <=> 1-Deoxy-D-xylulose 5-phosphate + NADPH + H+ (R05688, EC 1.1.1.267). Catalysed by 1-deoxy-D-xylulose-5-phosphate reductoisomerase: BAU06_11640.
Step 3: 2-C-Methyl-D-erythritol 4-phosphate => 4-(Cytidine 5'-diphospho)-2-C-methyl-D-erythritol. 2-C-Methyl-D-erythritol 4-phosphate + CTP <=> 4-(Cytidine 5'-diphospho)-2-C-methyl-D-erythritol + Diphosphate (R05633, EC 2.7.7.60). Catalysed by 2-C-methyl-D-erythritol 4-phosphate cytidylyltransferase: BAU06_18685.
Step 4: 4-(Cytidine 5'-diphospho)-2-C-methyl-D-erythritol => 2-Phospho-4-(cytidine 5'-diphospho)-2-C-methyl-D-erythritol. 4-(Cytidine 5'-diphospho)-2-C-methyl-D-erythritol + ATP <=> 2-Phospho-4-(cytidine 5'-diphospho)-2-C-methyl-D-erythritol + ADP (R05634, EC 2.7.1.148). Catalysed by 4-diphosphocytidyl-2-C-methyl-D-erythritol kinase: BAU06_02660.
Step 5: 2-Phospho-4-(cytidine 5'-diphospho)-2-C-methyl-D-erythritol => 2-C-Methyl-D-erythritol 2,4-cyclodiphosphate. 2-Phospho-4-(cytidine 5'-diphospho)-2-C-methyl-D-erythritol <=> 2-C-Methyl-D-erythritol 2,4-cyclodiphosphate + CMP (R05637, EC 4.6.1.12). Catalysed by 2-C-methyl-D-erythritol 2,4-cyclodiphosphate synthase: BAU06_18680.
Step 6: 2-C-Methyl-D-erythritol 2,4-cyclodiphosphate => 1-Hydroxy-2-methyl-2-butenyl 4-diphosphate. 2-C-Methyl-D-erythritol 2,4-cyclodiphosphate + 2 Reduced ferredoxin <=> 1-Hydroxy-2-methyl-2-butenyl 4-diphosphate + H2O + 2 Oxidized ferredoxin (R08689, EC 1.17.7.1). Catalysed by (E)-4-hydroxy-3-methylbut-2-enyl-diphosphate synthase: BAU06_08785. Alternatively: 1-Hydroxy-2-methyl-2-butenyl 4-diphosphate + H2O + Oxidized flavodoxin <=> 2-C-Methyl-D-erythritol 2,4-cyclodiphosphate + Reduced flavodoxin (R10859, EC 1.17.7.3). Catalysed by (E)-4-hydroxy-3-methylbut-2-enyl-diphosphate synthase: BAU06_08785.
Step 7: 1-Hydroxy-2-methyl-2-butenyl 4-diphosphate => Isopentenyl diphosphate. 1-Hydroxy-2-methyl-2-butenyl 4-diphosphate + 2 Reduced ferredoxin + 2 H+ <=> Isopentenyl diphosphate + 2 Oxidized ferredoxin + H2O (R05884, EC 1.17.7.4). Catalysed by 4-hydroxy-3-methylbut-2-en-1-yl diphosphate reductase: BAU06_17695.
Step 8: Isopentenyl diphosphate <=> Dimethylallyl diphosphate. Reaction R01123. No gene is listed for this step.

C10-C20 isoprenoid biosynthesis, bacteria (module M00364, partly present)
Step 1: Dimethylallyl diphosphate + Isopentenyl diphosphate => Geranyl diphosphate. Dimethylallyl diphosphate + Isopentenyl diphosphate <=> Diphosphate + Geranyl diphosphate (R01658, EC 2.5.1.1). Catalysed by farnesyl diphosphate synthase: BAU06_17260.
Step 2: Geranyl diphosphate + Isopentenyl diphosphate => trans,trans-Farnesyl diphosphate. Geranyl diphosphate + Isopentenyl diphosphate <=> Diphosphate + trans,trans-Farnesyl diphosphate (R02003, EC 2.5.1.10). Catalysed by farnesyl diphosphate synthase: BAU06_17260.
Step 3: trans,trans-Farnesyl diphosphate + Isopentenyl diphosphate => Geranylgeranyl diphosphate. Reaction R02061. No gene is listed for this step.

Further reactions
- Acetyl-CoA <=> Acetoacetyl-CoA. 2 Acetyl-CoA <=> CoA + Acetoacetyl-CoA (R00238, EC 2.3.1.9). Catalysed by acetyl-CoA C-acetyltransferase: BAU06_00520, BAU06_04175, BAU06_08325.
- (S)-3-Hydroxy-3-methylglutaryl-CoA <=> (R)-Mevalonate. (R)-Mevalonate + CoA + 2 NAD+ <=> (S)-3-Hydroxy-3-methylglutaryl-CoA + 2 NADH + 2 H+ (R02081, EC 1.1.1.88). Catalysed by hydroxymethylglutaryl-CoA reductase: BAU06_03320.
- trans-Anhydromevalonate 5-phosphate => Isopentenyl phosphate. trans-Anhydromevalonate 5-phosphate <=> Isopentenyl phosphate + CO2 (R12895, EC 4.1.1.126). Catalysed by flavin prenyltransferase: BAU06_23715.
- 1-Hydroxy-2-methyl-2-butenyl 4-diphosphate => Dimethylallyl diphosphate. Dimethylallyl diphosphate + 2 Oxidized ferredoxin + H2O <=> 1-Hydroxy-2-methyl-2-butenyl 4-diphosphate + 2 Reduced ferredoxin + 2 H+ (R08210, EC 1.17.7.4). Catalysed by 4-hydroxy-3-methylbut-2-en-1-yl diphosphate reductase: BAU06_17695.
- trans,trans-Farnesyl diphosphate => di-trans,poly-cis-Undecaprenyl diphosphate. trans,trans-Farnesyl diphosphate + 8 Isopentenyl diphosphate <=> di-trans,poly-cis-Undecaprenyl diphosphate + 8 Diphosphate (R06447, EC 2.5.1.31). Catalysed by undecaprenyl diphosphate synthase: BAU06_11630.
- trans,trans-Farnesyl diphosphate => all-trans-Octaprenyl diphosphate. trans,trans-Farnesyl diphosphate + 5 Isopentenyl diphosphate <=> all-trans-Octaprenyl diphosphate + 5 Diphosphate (R09248, EC 2.5.1.90). Catalysed by octaprenyl-diphosphate synthase: BAU06_01710.
- S-Farnesyl protein => Protein C-terminal S-farnesyl-L-cysteine. S-Farnesyl protein + H2O <=> Protein C-terminal S-farnesyl-L-cysteine + Peptide (R09845, EC 3.4.24.84). Catalysed by STE24 endopeptidase: BAU06_17780.
